Lipid metabolism > lipid degradation > glycerol metabolism > glycerol kinase
Ananas comosus, MapMan bin assignment (PLAZA 5.0)

Identifier: 5.7.4.2
Parent bin: Lipid metabolism > lipid degradation > glycerol metabolism

Genes assigned to this bin (1):
- LOC109711980 (glycerol kinase)
